A KEGG organism pathway
Organism: Ochrobactrum sp. MT180101 (Prokaryotes > Bacteria > Alphaproteobacteria > Ochrobactrum)
The steps and any description are KEGG's general ones. This genome's genes are matched to them by orthology.

[Genes]
  secY (HGK82_06025): preprotein translocase subunit SecY [K03076]
  secE (HGK82_06195): preprotein translocase subunit SecE [K03073]
  secG (HGK82_05650): preprotein translocase subunit SecG [K03075]
  secDF (HGK82_04460): protein translocase subunit SecDF [K12257]
  secD (HGK82_07120): protein translocase subunit SecD [K12257]
  yajC (HGK82_04455): preprotein translocase subunit YajC [K03210]
  yidC (HGK82_09230): membrane protein insertase YidC [K03217]
  secA (HGK82_10975): preprotein translocase subunit SecA [K03070; EC 7.4.2.8]
  secB (HGK82_11750): protein-export chaperone SecB [K03071]
  ffh (HGK82_10655): signal recognition particle protein [K03106; EC 3.6.5.4]
  ffs (HGK82_12500): signal recognition particle sRNA small type [K01983]
  ftsY (HGK82_11455): signal recognition particle-docking protein FtsY [K03110]
  HGK82_04415: twin-arginine translocase TatA/TatE family subunit [K03116]
  tatB (HGK82_04420): twin-arginine translocase subunit TatB [K03117]
  tatC (HGK82_04425): twin-arginine translocase subunit TatC [K03118]
  lepB (HGK82_01745): signal peptidase I [K03100; EC 3.4.21.89]
  lepB (HGK82_02970): signal peptidase I [K03100; EC 3.4.21.89]
  HGK82_00160: signal peptidase II [K03101; EC 3.4.23.36]
  lspA (HGK82_06545): signal peptidase II [K03101; EC 3.4.23.36]
  HGK82_13205: signal peptidase II [K03101; EC 3.4.23.36]

Name of this pathway: Protein export - Ochrobactrum sp. MT180101
KEGG pathway ocr03060
Class: Genetic Information Processing > Folding, sorting and degradation
